Dimethylallyl diphosphate biosynthesis in Spizella passerina

Class: Isoprenoid biosynthesis. Proteins placed by automatic annotation (unreviewed entries).

Sub-pathway: dimethylallyl diphosphate from isopentenyl diphosphate
Step 1 of 1: isopentenyl-diphosphate Delta-isomerase (EC 5.3.3.2). Genes: Idi1 (SPIPAS_R07740, A0A852JVI5)
  isopentenyl diphosphate = dimethylallyl diphosphate [RHEA:23284]
